Starch and sucrose metabolism in Xanthomonas axonopodis Xac29-1
Subsystem of Path2Models BMID000000142062, a genome-scale metabolic model of Xanthomonas axonopodis Xac29-1. It holds 28 reactions and 47 genes.
The model assigns no subsystems; reactions are grouped by the KEGG pathway of their KEGG reaction, so a group may be only a fragment of its pathway. Arrows are two-way because the pipeline did not curate directions.

- beta-D-fructofuranose 6-phosphate(2-) ⇌ alpha-D-glucose 6-phosphate(2-) in the intracellular. alpha-D-Glucose 6-phosphate ketol-isomerase (EC 5.3.1.9), encoded by XAC29_08985. KEGG R02740.
- alpha-D-glucose 6-phosphate(2-) ⇌ alpha-D-glucose 1-phosphate(2-) in the intracellular. alpha-D-Glucose 1-phosphate 1,6-phosphomutase (EC 5.4.2.10, 5.4.2.2, 5.4.2.5, 5.4.2.6, 5.4.2.8), encoded by XAC29_18220 or XAC29_19845. KEGG R00959.
- H(+) + diphosphate(3-) + UDP-D-glucose(2-) ⇌ H(+) + UTP (3-) + alpha-D-glucose 1-phosphate(2-) in the intracellular. UTP:alpha-D-glucose-1-phosphate uridylyltransferase (EC 2.7.7.9), encoded by XAC29_11625. KEGG R00289.
- H2O + UDP-D-glucose(2-) ⇌ 2 H(+) + UMP(2-) + alpha-D-glucose 1-phosphate(2-) in the intracellular. UDP-glucose glucophosphohydrolase (EC 3.6.1.45, 3.6.1.8, 3.6.1.9), encoded by XAC29_15590. KEGG R00287.
- H(+) + alpha-D-glucose 6-phosphate(2-) + ADP ⇌ ATP + alpha-D-glucose in the intracellular. ATP:alpha-D-glucose 6-phosphotransferase (EC 2.7.1.1, 2.7.1.2), encoded by XAC29_10465 or XAC29_15615 or XAC29_15875. KEGG R01786.
- sucrose + H2O ⇌ beta-D-fructofuranose + alpha-D-glucose in the intracellular. sucrose alpha-glucohydrolase (EC 3.2.1.20, 3.2.1.21, 3.2.1.22, 3.2.1.26, 3.2.1.48), encoded by XAC29_13230 or XAC29_13245 or XAC29_16885. KEGG R00802, R06088.
- H2O + D-glucoside ⇌ a primary alcohol + alpha-D-glucose in the intracellular. D-Glucoside glucohydrolase (EC 3.2.1.21), encoded by XAC29_07305 or XAC29_09005 or XAC29_15645 or XAC29_19665 or XAC29_21345. KEGG R03527.
- maltose + H2O ⇌ 2 alpha-D-glucose in the intracellular. maltose glucohydrolase (EC 3.2.1.20), encoded by XAC29_13230 or XAC29_13245 or XAC29_16885 or XAC29_02190. KEGG R00028, R06084.
- H2O + alpha-D-glucose 6-phosphate(2-) ⇌ phosphate + alpha-D-glucose in the intracellular. alpha-D-Glucose 6-phosphate phosphohydrolase (EC 3.1.3.9), encoded by XAC29_10465 or XAC29_15615 or XAC29_15875. KEGG R01788.
- H(+) + ADP + beta-D-fructofuranose 6-phosphate(2-) ⇌ beta-D-fructofuranose + ATP in the intracellular. ATP:D-fructose 6-phosphotransferase (EC 2.7.1.1, 2.7.1.4), encoded by XAC29_07855. KEGG R00760, R00867.
- sucrose + linear maltodextrin ⇌ beta-D-fructofuranose + linear maltodextrin in the intracellular. Sucrose:1,4-alpha-D-glucan 4-alpha-D-glucosyltransferase (EC 2.4.1.4), encoded by XAC29_17775. KEGG R01823, R06052.
- linear maltodextrin ⇌ starch in the intracellular. 1,4-alpha-D-Glucan:1,4-alpha-D-glucan 6-alpha-D-(1,4-alpha-D-glucano)-transferase (EC 2.4.1.18), encoded by XAC29_00805 or XAC29_02180. KEGG R02110, R06186.
- starch ⇌ starch + H2O in the intracellular. 1,4-alpha-D-Glucan glucanohydrolase (EC 3.2.1.1), encoded by XAC29_00800 or XAC29_04065. KEGG R02108, R06209.
- alpha,alpha-trehalose ⇌ starch in the intracellular. R09995, encoded by XAC29_02185 or XAC29_02195 or XAC29_02205 or XAC29_16600. KEGG R09995.
- maltose ⇌ D-glucopyranose + linear maltodextrin in the intracellular. 1,4-alpha-D-Glucan:1,4-alpha-D-glucan 4-alpha-D-glycosyltransferase (EC 2.4.1.25), encoded by XAC29_02190 or XAC29_13230 or XAC29_13245 or XAC29_16885. KEGG R05196, R06069.
- linear maltodextrin + ADP ⇌ ADP-D-glucose + linear maltodextrin in the intracellular. ADP-glucose:1,4-alpha-D-glucan 4-alpha-D-glucosyltransferase (EC 2.4.1.21), encoded by XAC29_02175. KEGG R02421, R06049.
- linear maltodextrin + phosphate ⇌ alpha-maltose 1-phosphate + linear maltodextrin in the intracellular. alpha-maltose 1-phosphate:(1->4)-alpha-D-glucan 4-alpha-D-maltosyltransferase (EC 2.4.99.16), encoded by XAC29_00795. KEGG R09994.
- alpha,alpha-trehalose + H2O ⇌ 2 D-glucopyranose in the intracellular. alpha,alpha-trehalose glucohydrolase (EC 3.2.1.28), encoded by XAC29_03085. KEGG R00010, R06103.
- H(+) + UDP + alpha,alpha-trehalose 6-phosphate(2-) ⇌ alpha-D-glucose 6-phosphate(2-) + UDP-D-glucose(2-) in the intracellular. UDPglucose:D-glucose-6-phosphate 1-alpha-D-glucosyltransferase (EC 2.4.1.15), encoded by XAC29_16340. KEGG R02737, R06226.
- H2O + UDP-D-glucose(2-) + 2 NAD(+) ⇌ 3 H(+) + 2 NADH(2-) + UDP-alpha-D-glucuronate(3-) in the intracellular. UDP-glucose:NAD+ 6-oxidoreductase (EC 1.1.1.22), encoded by XAC29_07825 or XAC29_18230. KEGG R00286.
- UDP-alpha-D-galacturonate ⇌ UDP-alpha-D-glucuronate(3-) in the intracellular. UDP-glucuronate 4-epimerase (EC 5.1.3.6), encoded by XAC29_19825. KEGG R01385.
- UDP + Cellulose ⇌ UDP-D-glucose(2-) + Cellulose in the intracellular. UDP-glucose:glycogen 4-alpha-D-glucosyltransferase (EC 2.4.1.12), encoded by XAC29_17910. KEGG R02889, R06023.
- H2O + Cellulose ⇌ beta-D-glucose + Cellulose in the intracellular. 1,4-beta-D-Glucan glucohydrolase (EC 3.2.1.21), encoded by XAC29_07305 or XAC29_09005 or XAC29_15645 or XAC29_19665 or XAC29_21345. KEGG R02887, R06077.
- H2O + cellobiose ⇌ 2 beta-D-glucose in the intracellular. cellobiose glucohydrolase (EC 3.2.1.21), encoded by XAC29_07305 or XAC29_09005 or XAC29_15645 or XAC29_19665 or XAC29_21345. KEGG R00026.
- H2O + Cellulose ⇌ cellobiose + Cellulose in the intracellular. 1,4-(1,3;1,4)-beta-D-Glucan 4-glucanohydrolase (EC 3.2.1.4, 3.2.1.91), encoded by XAC29_00145 or XAC29_00150 or XAC29_00155 or XAC29_01790 or XAC29_03125 or XAC29_12820 or XAC29_17900. KEGG R02886.
- H2O + alpha,alpha-trehalose 6-phosphate(2-) ⇌ alpha,alpha-trehalose + phosphate in the intracellular. Trehalose-6-phosphate phosphohydrolase (EC 3.1.3.12), encoded by XAC29_16330. KEGG R02778, R06228.
- alpha,alpha-trehalose ⇌ maltose in the intracellular. Maltose alpha-D-glucosylmutase (EC 5.4.99.16, 5.4.99.6), encoded by XAC29_00800. KEGG R01557, R06218.
- H2O + 1,4-beta-D-Xylan ⇌ D-xylose + 1,4-beta-D-Xylan in the intracellular. D-xylose xylohydrolase (EC 3.2.1.37), encoded by XAC29_06405 or XAC29_20440 or XAC29_21070 or XAC29_21340. KEGG R01433, R06203.

Genes: XAC29_08985, XAC29_18220, XAC29_19845, XAC29_10465, XAC29_15615, XAC29_15875, XAC29_11625, XAC29_07825, XAC29_18230, XAC29_07855, XAC29_15590, XAC29_07305, XAC29_09005, XAC29_15645, XAC29_19665, XAC29_21345, XAC29_06405, XAC29_20440, XAC29_21070, XAC29_21340, XAC29_13230, XAC29_13245, XAC29_16885, XAC29_00145, XAC29_00150, XAC29_00155, XAC29_01790, XAC29_03125, XAC29_12820, XAC29_17900, XAC29_17910, XAC29_19825, XAC29_16340, XAC29_00805, XAC29_02180, XAC29_16330, XAC29_03085, XAC29_00800, XAC29_04065, XAC29_02190, XAC29_17775, XAC29_02175, XAC29_00795, XAC29_02185, XAC29_02195, XAC29_02205, XAC29_16600